# Glycerophospholipid metabolism - Brevibacterium linens BS258
KEGG pathway bly00564
Organism: Brevibacterium linens BS258 (Prokaryotes > Bacteria > Actinomycetota > Brevibacterium)
Projected from a reference pathway through KEGG orthologs, so not all of it need apply to this organism.
Class: Metabolism > Lipid metabolism

Reactions
- Phosphatidate => CDP-diacylglycerol. CTP + Phosphatidate <=> Diphosphate + CDP-diacylglycerol (R01799, EC 2.7.7.41). Catalysed by phosphatidate cytidylyltransferase: A2T55_11805.
- 1,2-Diacyl-sn-glycerol => Phosphatidate. ATP + 1,2-Diacyl-sn-glycerol <=> ADP + Phosphatidate (R02240, EC 2.7.1.107). Catalysed by diacylglycerol kinase (ATP): A2T55_01400, A2T55_07745, A2T55_15810.
- sn-Glycero-3-phosphocholine => sn-Glycerol 3-phosphate + Choline. sn-Glycero-3-phosphocholine + H2O <=> Choline + sn-Glycerol 3-phosphate (R01030, EC 3.1.4.46). Catalysed by glycerophosphoryl diester phosphodiesterase: A2T55_02770, A2T55_05715, A2T55_09230, A2T55_13925.
- sn-Glycerol 3-phosphate <=> Glycerone phosphate. sn-Glycerol 3-phosphate + NAD+ <=> Glycerone phosphate + NADH + H+ (R00842, EC 1.1.1.94). Catalysed by glycerol-3-phosphate dehydrogenase (NAD(P)+): A2T55_12035.
- 1-Acyl-sn-glycerol 3-phosphate => Phosphatidate. Phosphatidate + CoA <=> 1-Acyl-sn-glycerol 3-phosphate + Acyl-CoA (R02241, EC 2.3.1.51). Catalysed by 1-acyl-sn-glycerol-3-phosphate acyltransferase: A2T55_09100.
- sn-Glycerol 3-phosphate <=> Glycerone phosphate. sn-Glycerol 3-phosphate + NADP+ <=> Glycerone phosphate + NADPH + H+ (R00844, EC 1.1.1.94). Catalysed by glycerol-3-phosphate dehydrogenase (NAD(P)+): A2T55_12035.
- sn-Glycerol 3-phosphate <=> Glycerone phosphate. sn-Glycerol 3-phosphate + FAD <=> Glycerone phosphate + FADH2 (R00848, EC 1.1.5.3). Catalysed by glycerol-3-phosphate dehydrogenase: A2T55_05445.
- sn-Glycerol 3-phosphate => CDP-glycerol. CTP + sn-Glycerol 3-phosphate <=> Diphosphate + CDP-glycerol (R00856, EC 2.7.7.39). Catalysed by glycerol-3-phosphate cytidylyltransferase: A2T55_13900.
- sn-Glycero-3-phosphoethanolamine => Ethanolamine + sn-Glycerol 3-phosphate. sn-Glycero-3-phosphoethanolamine + H2O <=> Ethanolamine + sn-Glycerol 3-phosphate (R01470, EC 3.1.4.46). Catalysed by glycerophosphoryl diester phosphodiesterase: A2T55_02770, A2T55_05715, A2T55_09230, A2T55_13925.
- CDP-diacylglycerol => Phosphatidylglycerophosphate. CDP-diacylglycerol + sn-Glycerol 3-phosphate <=> CMP + Phosphatidylglycerophosphate (R01801, EC 2.7.8.5). Catalysed by CDP-diacylglycerol---glycerol-3-phosphate 3-phosphatidyltransferase: A2T55_11515.
- Phosphatidylglycerol => Cardiolipin. 2 Phosphatidylglycerol <=> Cardiolipin + Glycerol (R07390, EC 2.7.8.-). Catalysed by cardiolipin synthase A/B: A2T55_05120, A2T55_14020, A2T55_16565.
